Amino acid catabolism

Organism: Dioscorea rotundata
Source: Plant Reactome R-DRO-5655124; GO: amino acid catabolic process (GO:0009063)

Inferred computationally, by protein orthology, from the curated rice pathway; names of forms and residue numbers follow that pathway's proteins.

Parent pathway: Amino acid metabolism
Contains the pathways:
- Asparagine degradation I
- Glutamate degradation
- Lysine degradation I
- Lysine degradation II
- Phenylalanine degradation III
- Threonine degradation
- tyrosine degradation I
- Proline degradation
- Valine degradation
- Cysteine degradation

Participating genes (sub-pathways included) (50): DRNTG_06447, DRNTG_07980, DRNTG_07985, DRNTG_10190, DRNTG_21665, LOC120249907, LOC120249934, LOC120250371, LOC120250684, LOC120253400, LOC120254477, LOC120254911, LOC120256461, LOC120256960, LOC120257349, LOC120257667, LOC120257860, LOC120257961, LOC120258344, LOC120258543, LOC120259172, LOC120259406, LOC120260369, LOC120260413, LOC120261711, LOC120262047, LOC120262867, LOC120263618, LOC120263635, LOC120264503, LOC120266724, LOC120267096, LOC120269170, LOC120270501, LOC120270650, LOC120276387, LOC120277076, LOC120277297, LOC120277329, LOC120277444, LOC120279466, LOC120280802, LOC120280803, LOC120281172, LOC120282117, LOC120282125, LOC120282153, LOC120282330, LOC120282559, LOC120283628